A KEGG organism pathway
Organism: Acidihalobacter prosperus (Prokaryotes > Bacteria > other Gammaproteobacteria > Acidihalobacter)
The steps and any description are KEGG's general ones. This genome's genes are matched to them by orthology.

[Reaction sequence 1]
(1) D-Glucose 1-phosphate => dTDP-glucose. dTTP + D-Glucose 1-phosphate <=> Diphosphate + dTDP-glucose (R02328, EC 2.7.7.24). Catalysed by glucose-1-phosphate thymidylyltransferase: BI364_12450.
(2) dTDP-glucose => dTDP-4-oxo-6-deoxy-D-glucose. dTDP-glucose <=> dTDP-4-oxo-6-deoxy-D-glucose + H2O (R06513, EC 4.2.1.46). Catalysed by dTDP-glucose 4,6-dehydratase: BI364_12425.
(3) dTDP-4-oxo-6-deoxy-D-glucose <=> dTDP-4-dehydro-beta-L-rhamnose (R06514, EC 5.1.3.13). Catalysed by dTDP-4-dehydrorhamnose 3,5-epimerase: BI364_12445.
(4) dTDP-4-dehydro-beta-L-rhamnose => dTDP-L-rhamnose. dTDP-L-rhamnose + NADP+ <=> dTDP-4-dehydro-beta-L-rhamnose + NADPH + H+ (R02777, EC 1.1.1.133). Catalysed by dTDP-4-dehydrorhamnose reductase: BI364_12440.

[Further reactions]
* D-Glucose 1-phosphate <=> D-Glucose 6-phosphate (R08639, EC 5.4.2.2). Catalysed by phosphoglucomutase: BI364_08985, BI364_09320; phosphomannomutase / phosphoglucomutase: BI364_00580.
* 1D-myo-Inositol 3-phosphate => myo-Inositol. 1D-myo-Inositol 3-phosphate + H2O <=> myo-Inositol + Orthophosphate (R01187, EC 3.1.3.25). Catalysed by myo-inositol-1(or 4)-monophosphatase: BI364_09905, BI364_14100.
* D-Glucose => D-Glucose 6-phosphate. ATP + D-Glucose <=> ADP + D-Glucose 6-phosphate (R00299, EC 2.7.1.2). Catalysed by glucokinase: BI364_13325.

Name of this pathway: Streptomycin biosynthesis - Acidihalobacter prosperus
KEGG pathway aprs00521
Class: Metabolism > Biosynthesis of other secondary metabolites

[Modules complete in this genome]
* dTDP-L-Rha biosynthesis, Glc-1P => dTDP-L-Rha (M00793)
